UDP-alpha-D-glucuronate biosynthesis in Dolosicoccus paucivorans

Class: Nucleotide-sugar biosynthesis. Proteins placed by automatic annotation (unreviewed entries).

Sub-pathway: UDP-alpha-D-glucuronate from UDP-alpha-D-glucose
Step 1 of 1: UDP-glucose 6-dehydrogenase (EC 1.1.1.22). Genes: CJ205_00680 (A0A2N6SQA2)
  UDP-alpha-D-glucose + 2 NAD(+) + H2O = UDP-alpha-D-glucuronate + 2 NADH + 3 H(+) [RHEA:23596]
